EMBL GEMs Pseudomonas borbori DSM 17834: Pyruvate metabolism
Organism: Pseudomonas borbori DSM 17834
9 reactions and 13 genes.
The model file names no subsystems; reactions are grouped by the subsystem or pathway that their identifiers have in BiGG, VMH, KEGG or MetaCyc, so a group may be only a fragment of its pathway.

- Acetate + ATP ⇌ Acetyl phosphate + ADP in the cytosol. Acetate kinase (EC 2.7.2.15), encoded by WP_090502919.1.
- Acetyl-CoA + Phosphate ⇌ Acetyl phosphate + CoA in the cytosol. Phosphotransacetylase (EC 2.3.1.8), encoded by WP_090502917.1.
- Acetate + ATP + CoA → Acetyl-CoA + AMP + Diphosphate in the cytosol. Acetyl-CoA synthetase (EC 6.2.1.1), encoded by WP_090499161.1 or WP_090499325.1 or WP_090502318.1 or WP_090505483.1 or WP_090505915.1.
- Acetaldehyde + CoA + NAD+ ⇌ Acetyl-CoA + H+ + NADH in the cytosol. Acetaldehyde dehydrogenase (acetylating) (EC 1.2.1.10), encoded by WP_090500216.1.
- Acetol + H+ + NADPH → (S)-Propane-1,2-diol + NADP+ in the cytosol. Aldose reductase (acetol), no gene assigned.
- Reduced glutathione + D-Lactaldehyde + NAD+ ⇌ H+ + (R)-S-Lactoylglutathione + NADH in the cytosol. D-Lactaldehyde NAD+ oxidoreductase (glutathione-formylating), encoded by WP_090500287.1.
- H+ + Oxaloacetate → CO2 + Pyruvate in the cytosol. Oxaloacetate decarboxylase (EC 4.1.1.3), encoded by WP_090500850.1.
- Acetaldehyde + H+ + NADH → Ethanol + NAD+ in the cytosol. Alcohol dehydrogenase  reverse rxn  acetaldehyde   ethanol (EC 1.1.1.71), encoded by WP_003288712.1 or WP_090502353.1.
- Ethanol + NAD+ ⇌ Acetaldehyde + H+ + NADH in the cytosol. Alcohol dehydrogenase (ethanol) (EC 1.1.1.71), encoded by WP_003288712.1 or WP_090500287.1 or WP_090502353.1 or WP_090505601.1.

Genes: WP_090500216.1, WP_090502919.1, WP_090499161.1, WP_090499325.1, WP_090502318.1, WP_090505483.1, WP_090505915.1, WP_003288712.1, WP_090502353.1, WP_090500287.1, WP_090505601.1, WP_090500850.1, WP_090502917.1